L-lysine biosynthesis via DAP pathway in Enteroscipio rubneri

Class: Amino-acid biosynthesis. Proteins placed by automatic annotation (unreviewed entries).

Sub-pathway: (S)-tetrahydrodipicolinate from L-aspartate
Step 1 of 4: aspartate kinase (EC 2.7.2.4). Genes: C2L71_00870 (A0A2K2UEA2)
  L-aspartate + ATP = 4-phospho-L-aspartate + ADP [RHEA:23776]
Step 2 of 4: aspartate-semialdehyde dehydrogenase (EC 1.2.1.11). Genes: asd (C2L71_00875, A0A2K2UE41)
  L-aspartate 4-semialdehyde + phosphate + NADP(+) = 4-phospho-L-aspartate + NADPH + H(+) [RHEA:24284]
Step 3 of 4: 4-hydroxy-tetrahydrodipicolinate synthase (EC 4.3.3.7). Genes: dapA (C2L71_04775, A0A2K2UD25)
  L-aspartate 4-semialdehyde + pyruvate = (2S,4S)-4-hydroxy-2,3,4,5-tetrahydrodipicolinate + H2O + H(+) [RHEA:34171]
Step 4 of 4: 4-hydroxy-tetrahydrodipicolinate reductase (EC 1.17.1.8). Genes: dapB (C2L71_04770, A0A2K2UCS9)
  (S)-2,3,4,5-tetrahydrodipicolinate + NAD(+) + H2O = (2S,4S)-4-hydroxy-2,3,4,5-tetrahydrodipicolinate + NADH + H(+) [RHEA:35323]
  (S)-2,3,4,5-tetrahydrodipicolinate + NADP(+) + H2O = (2S,4S)-4-hydroxy-2,3,4,5-tetrahydrodipicolinate + NADPH + H(+) [RHEA:35331]

Sub-pathway: DL-2,6-diaminopimelate from (S)-tetrahydrodipicolinate
Step 1 of 1: diaminopimelate dehydrogenase (EC 1.4.1.16). Genes: C2L71_09345 (A0A2K2UAC3)
  meso-2,6-diaminopimelate + NADP(+) + H2O = (S)-2-amino-6-oxoheptanedioate + NH4(+) + NADPH + H(+) [RHEA:13561]

Sub-pathway: DL-2,6-diaminopimelate from LL-2,6-diaminopimelate
Step 1 of 1: diaminopimelate epimerase (EC 5.1.1.7). Genes: dapF (C2L71_05945, A0A2K2UBX3)
  (2S,6S)-2,6-diaminopimelate = meso-2,6-diaminopimelate [RHEA:15393]

Sub-pathway: L-lysine from DL-2,6-diaminopimelate
Step 1 of 1: diaminopimelate decarboxylase (EC 4.1.1.20). Genes: lysA (C2L71_05240, A0A2K2UC59)
  meso-2,6-diaminopimelate + H(+) = L-lysine + CO2 [RHEA:15101]
